Gut microbiome atlas model msp_0142: Biosynthesis of unsaturated fatty acids
Organism: Blautia sp. CAG:52 & SG-772 & sp. 2789STDY5834917 (metagenomic species pangenome msp_0142)
6 reactions.
The model file names no subsystems; reactions are grouped by the subsystem or pathway that their identifiers have in BiGG, VMH, KEGG or MetaCyc, so a group may be only a fragment of its pathway.

reaction | equation | compartment | EC | gene rule | PMID
rxn07573 | NADPH + H+ + 3-Oxostearoyl-CoA => NADP + 3-Hydroxystearoyl-CoA | cytosol | 1.1.1.- | - | -
fatty-acid-CoA thioesterase (octadecanoate) | H2O + strcoa => CoA + H+ + ocdca | cytosol | 3.1.2.2 | - | -
Oleoyl-CoA hydrolase | H2O + Oleoyl-CoA => CoA + H+ + Oleate | cytosol | 3.1.2.2 | - | -
Linoleoyl-CoA hydrolase | H2O + Linoleoyl-CoA => CoA + H+ + Linoleate | cytosol | 3.1.2.2 | - | -
rxn11713 | H2O + alpha-Linolenoyl-CoA => CoA + H+ + Linolenate | cytosol | 3.1.2.2 | - | -
rxn11716 | H2O + gamma-Linolenoyl-CoA => CoA + H+ + Gamolenic acid | cytosol | 3.1.2.2 | - | -